Pathway: Amino sugar and nucleotide sugar metabolism - Corynebacterium belfantii
KEGG pathway cbel00520
Organism: Corynebacterium belfantii (Prokaryotes > Bacteria > Actinomycetota > Corynebacterium)
The steps and any description are KEGG's general ones. This genome's genes are matched to them by orthology.
Class: Metabolism > Glycan biosynthesis and metabolism

[UDP-MurNAc biosynthesis, Fru-6P => UDP-MurNAc (module M00995, complete in this genome)]
1) D-Fructose 6-phosphate => D-Glucosamine 6-phosphate. L-Glutamine + D-Fructose 6-phosphate <=> L-Glutamate + D-Glucosamine 6-phosphate (R00768, EC 2.6.1.16). Catalysed by glutamine---fructose-6-phosphate transaminase (isomerizing): glmS (ABMV07_09465).
2) D-Glucosamine 6-phosphate <=> alpha-D-Glucosamine 1-phosphate. alpha-D-Glucosamine 1-phosphate <=> D-Glucosamine 6-phosphate (R02060, EC 5.4.2.10). Catalysed by phosphoglucosamine mutase: glmM (ABMV07_02825).
3) alpha-D-Glucosamine 1-phosphate => N-Acetyl-alpha-D-glucosamine 1-phosphate. Acetyl-CoA + alpha-D-Glucosamine 1-phosphate <=> CoA + N-Acetyl-alpha-D-glucosamine 1-phosphate (R05332, EC 2.3.1.157). Catalysed by bifunctional UDP-N-acetylglucosamine pyrophosphorylase / glucosamine-1-phosphate N-acetyltransferase: glmU (ABMV07_04980).
4) N-Acetyl-alpha-D-glucosamine 1-phosphate => UDP-N-acetyl-alpha-D-glucosamine. UTP + N-Acetyl-alpha-D-glucosamine 1-phosphate <=> Diphosphate + UDP-N-acetyl-alpha-D-glucosamine (R00416, EC 2.7.7.23). Catalysed by bifunctional UDP-N-acetylglucosamine pyrophosphorylase / glucosamine-1-phosphate N-acetyltransferase: glmU.
5) UDP-N-acetyl-alpha-D-glucosamine => UDP-N-acetyl-3-(1-carboxyvinyl)-D-glucosamine. Phosphoenolpyruvate + UDP-N-acetyl-alpha-D-glucosamine <=> UDP-N-acetyl-3-(1-carboxyvinyl)-D-glucosamine + Orthophosphate (R00660, EC 2.5.1.7). Catalysed by UDP-N-acetylglucosamine 1-carboxyvinyltransferase: murA (ABMV07_10830).
6) UDP-N-acetyl-3-(1-carboxyvinyl)-D-glucosamine => UDP-N-acetylmuramate. UDP-N-acetylmuramate + NAD+ <=> UDP-N-acetyl-3-(1-carboxyvinyl)-D-glucosamine + NADH + H+ (R03191, EC 1.3.1.98). Catalysed by UDP-N-acetylmuramate dehydrogenase: ABMV07_01860. Alternatively: UDP-N-acetylmuramate + NADP+ <=> UDP-N-acetyl-3-(1-carboxyvinyl)-D-glucosamine + NADPH + H+ (R03192, EC 1.3.1.98). Catalysed by UDP-N-acetylmuramate dehydrogenase: ABMV07_01860.

[UDP-Glc biosynthesis, Glc => UDP-Glc (module M00549, complete in this genome)]
1) alpha-D-Glucose => alpha-D-Glucose 6-phosphate. ATP + alpha-D-Glucose <=> ADP + alpha-D-Glucose 6-phosphate (R01786, EC 2.7.1.2). Catalysed by glucokinase: ABMV07_02600, ABMV07_09060. Alternatively: Polyphosphate + alpha-D-Glucose <=> Polyphosphate + alpha-D-Glucose 6-phosphate (R02189, EC 2.7.1.63). Catalysed by polyphosphate glucokinase: ppgK (ABMV07_07955).
2) alpha-D-Glucose 6-phosphate <=> D-Glucose 1-phosphate. D-Glucose 1-phosphate <=> alpha-D-Glucose 6-phosphate (R00959, EC 5.4.2.2). Catalysed by phosphoglucomutase: pgm (ABMV07_10790).
3) D-Glucose 1-phosphate <=> UDP-glucose. UTP + D-Glucose 1-phosphate <=> Diphosphate + UDP-glucose (R00289, EC 2.7.7.9). Catalysed by UTP--glucose-1-phosphate uridylyltransferase: ABMV07_04775.

[GDP-Man biosynthesis, Fru-6P => GDP-Man (module M01000, complete in this genome)]
1) D-Fructose 6-phosphate <=> D-Mannose 6-phosphate. D-Mannose 6-phosphate <=> D-Fructose 6-phosphate (R00772, EC 5.3.1.8). Catalysed by mannose-6-phosphate isomerase: manA (ABMV07_03485).
2) D-Mannose 6-phosphate <=> D-Mannose 1-phosphate (R01818, EC 5.4.2.8). Catalysed by phosphomannomutase: ABMV07_01265, ABMV07_03475.
3) D-Mannose 1-phosphate <=> GDP-mannose. GTP + D-Mannose 1-phosphate <=> Diphosphate + GDP-mannose (R00885, EC 2.7.7.13). Catalysed by mannose-1-phosphate guanylyltransferase: ABMV07_03455.

[UDP-Gal biosynthesis, Gal => UDP-Gal (module M00554, complete in this genome)]
1) alpha-D-Galactose => alpha-D-Galactose 1-phosphate. ATP + alpha-D-Galactose <=> ADP + alpha-D-Galactose 1-phosphate (R01092, EC 2.7.1.6). Catalysed by galactokinase: galK (ABMV07_05545), ABMV07_09295.
2) alpha-D-Galactose 1-phosphate <=> UDP-alpha-D-galactose. UDP-glucose + alpha-D-Galactose 1-phosphate <=> D-Glucose 1-phosphate + UDP-alpha-D-galactose (R00955, EC 2.7.7.12). Catalysed by UDPglucose--hexose-1-phosphate uridylyltransferase: galT (ABMV07_05540).

[UDP-Galf biosynthesis, UDP-Glc => UDP-Galf (module M01004, complete in this genome)]
1) UDP-glucose <=> UDP-alpha-D-galactose (R00291, EC 5.1.3.2). Catalysed by UDP-glucose 4-epimerase: galE (ABMV07_08005).
2) UDP-alpha-D-galactose <=> UDP-alpha-D-galactofuranose (R00505, EC 5.4.99.9). Catalysed by UDP-galactopyranose mutase: glf (ABMV07_12765).

[Further reactions]
  UDP-glucose => UDP-glucuronate. UDP-glucose + H2O + 2 NAD+ <=> UDP-glucuronate + 2 NADH + 2 H+ (R00286, EC 1.1.1.22). Catalysed by UDPglucose 6-dehydrogenase: ABMV07_12190.
  D-Glucosamine 6-phosphate => D-Fructose 6-phosphate. D-Glucosamine 6-phosphate + H2O <=> D-Fructose 6-phosphate + Ammonia (R00765, EC 3.5.99.6). Catalysed by glucosamine-6-phosphate deaminase: nagB (ABMV07_02615).
  N-Acetyl-D-mannosamine 6-phosphate <=> N-Acetyl-D-glucosamine 6-phosphate. N-Acetyl-D-glucosamine 6-phosphate <=> N-Acetyl-D-mannosamine 6-phosphate (R02087, EC 5.1.3.9). Catalysed by N-acylglucosamine-6-phosphate 2-epimerase: ABMV07_02605.
  N-Acetyl-D-glucosamine 6-phosphate => D-Glucosamine 6-phosphate. N-Acetyl-D-glucosamine 6-phosphate + H2O <=> D-Glucosamine 6-phosphate + Acetate (R02059, EC 3.5.1.25). Catalysed by N-acetylglucosamine-6-phosphate deacetylase: ABMV07_02610.
  Chitobiose => N-Acetyl-D-glucosamine. Chitobiose + H2O <=> 2 N-Acetyl-D-glucosamine (R00022, EC 3.2.1.52). Catalysed by beta-N-acetylhexosaminidase: ABMV07_12590.
  alpha-D-Glucose 6-phosphate <=> beta-D-Fructose 6-phosphate (R02740, EC 5.3.1.9). Catalysed by glucose-6-phosphate isomerase: pgi (ABMV07_04650).
  alpha-D-Glucose 6-phosphate <=> D-Fructose 6-phosphate (R13199, EC 5.3.1.9). Catalysed by glucose-6-phosphate isomerase: pgi.
  D-Glucose 1-phosphate <=> ADP-glucose. ATP + D-Glucose 1-phosphate <=> Diphosphate + ADP-glucose (R00948, EC 2.7.7.27). Catalysed by glucose-1-phosphate adenylyltransferase: glgC (ABMV07_05430).
  D-Glucose 1-phosphate => dTDP-glucose. dTTP + D-Glucose 1-phosphate <=> Diphosphate + dTDP-glucose (R02328, EC 2.7.7.24). Catalysed by glucose-1-phosphate thymidylyltransferase: rfbA (ABMV07_01755), ABMV07_03910.
  UDP-L-arabinose <=> UDP-L-arabinofuranose (R09009, EC 5.4.99.9). Catalysed by UDP-galactopyranose mutase: glf.

[Modules complete in this genome]
  UDP-Glc biosynthesis, Glc => UDP-Glc (M00549)
  UDP-Gal biosynthesis, Gal => UDP-Gal (M00554)
  UDP-GlcNAc biosynthesis, prokaryotes, Fru-6P => UDP-GlcNAc (M00909)
  UDP-MurNAc biosynthesis, Fru-6P => UDP-MurNAc (M00995)
  UDP-Galf biosynthesis, UDP-Glc => UDP-Galf (M01004)
  GDP-Man biosynthesis, Fru-6P => GDP-Man (M01000)
